Guanine nucleotide exchange factor VAV3 (Proto-oncogene vav, Vav1, UniProt P54100)

Organism: Rattus norvegicus

Function
Couples tyrosine kinase signals with the activation of the Rho/Rac GTPases, thus leading to cell differentiation and/or proliferation.

Reactions it takes part in
High affinity immunoglobulin epsilon receptor + Tyrosine-protein kinase SYK => GRB2-associated-binding protein 2 + 1-phosphatidylinositol 4,5-bisphosphate phosphodiesterase gamma-1 + Phosphatidylinositol 3-kinase + Lymphocyte cytosolic protein 2 + Guanine nucleotide exchange factor VAV3 + Linker for activation of T-cells family member 1
Lymphocyte cytosolic protein 2 => Guanine nucleotide exchange factor VAV3 + 1-phosphatidylinositol 4,5-bisphosphate phosphodiesterase gamma-1
Guanine nucleotide exchange factor VAV3 => Ras-related C3 botulinum toxin substrate 1

Regulation
Guanine nucleotide exchange factor VAV3 activates (+) Ras-related C3 botulinum toxin substrate 1
PIP3 activates (+) Guanine nucleotide exchange factor VAV3